Organism: Necator americanus. Proteins placed by automatic annotation (unreviewed entries).

Member: diphosphomevalonate decarboxylase (EC 4.1.1.33). Genes: NECAME_14603 (W2SM03)
  (R)-5-diphosphomevalonate + ATP = isopentenyl diphosphate + ADP + CO2 + phosphate [RHEA:23732]

Pathway: cholesterol biosynthesis (steroid biosynthesis) in Necator americanus.
